# SF3A2
Organism: Homo sapiens
Evidence: text mining, prediction, high-throughput screens or automatic expansion of pathway diagrams; not curated as such by hand
Identifier: Q15428
Protein name: Splicing factor 3A subunit 2

Text-mined or predicted regulation:
1. Transcription factors without a cited paper, each regulates transcription of SF3A2: CTCF [ENCODE-proximal, PAZAR, DoRothEA confidence D]; E2F6, RAD21 [ENCODE-proximal]; ETS1, HNF4A [PAZAR, DoRothEA confidence D]; MBD1 [ARACNe-GTEx, ReMap, DoRothEA confidence C]; SMAD5 [ReMap, DoRothEA confidence D]